A KEGG organism pathway
Organism: Nakamurella antarctica (Prokaryotes > Bacteria > Actinomycetota > Nakamurella)
Genes are placed on KEGG's reference pathway by orthology. The organism may not use every step.

## Reaction sequence 1 (genes listed for only part of it)
(1) Geranylgeranyl diphosphate => Prephytoene diphosphate. 2 Geranylgeranyl diphosphate <=> Diphosphate + Prephytoene diphosphate (R02065, EC 2.5.1.32). Catalysed by 15-cis-phytoene synthase: EH165_14465.
(2) Prephytoene diphosphate => 15-cis-Phytoene. Prephytoene diphosphate <=> Diphosphate + 15-cis-Phytoene (R04218, EC 2.5.1.32). Catalysed by 15-cis-phytoene synthase: EH165_14465.
(3) 15-cis-Phytoene => 15,9'-dicis-Phytofluene. Reaction R09653. No gene is listed for this step.
(4) 15,9'-dicis-Phytofluene => 9,15,9'-tricis-zeta-Carotene. Reaction R09654. No gene is listed for this step.
(5) 9,15,9'-tricis-zeta-Carotene => 9,9'-dicis-zeta-Carotene. Reaction R09655. No gene is listed for this step.
(6) 9,9'-dicis-zeta-Carotene => 7,9,9'-tricis-Neurosporene. Reaction R09656. No gene is listed for this step.
(7) 7,9,9'-tricis-Neurosporene => 7,9,7',9'-tetracis-Lycopene. Reaction R09658. No gene is listed for this step.
(8) 7,9,7',9'-tetracis-Lycopene => Lycopene. Reaction R07512. No gene is listed for this step.
(9) From the product of step 2: 15-cis-Phytoene => all-trans-Phytofluene. 15-cis-Phytoene + Acceptor <=> all-trans-Phytofluene + Reduced acceptor (R09692, EC 1.3.99.28, 1.3.99.29, 1.3.99.31). Catalysed by phytoene desaturase: crtI (EH165_14460).
(10) all-trans-Phytofluene => all-trans-zeta-Carotene. all-trans-Phytofluene + Acceptor <=> all-trans-zeta-Carotene + Reduced acceptor (R04787, EC 1.3.99.28, 1.3.99.29, 1.3.99.31). Catalysed by phytoene desaturase: crtI.
(11) all-trans-zeta-Carotene => all-trans-Neurosporene. all-trans-zeta-Carotene + Reduced acceptor + Oxygen <=> all-trans-Neurosporene + 2 H2O + Acceptor (R04798, EC 1.3.99.26, 1.3.99.28, 1.3.99.31). Catalysed by phytoene desaturase: crtI.
(12) all-trans-Neurosporene => Lycopene. all-trans-Neurosporene + Reduced acceptor + Oxygen <=> Lycopene + Acceptor + 2 H2O (R04800, EC 1.3.99.26, 1.3.99.31). Catalysed by phytoene desaturase: crtI.

## Reaction sequence 2 (genes listed for only part of it)
(1) Lycopene <=> gamma-Carotene (R05341, EC 5.5.1.19). Catalysed by lycopene beta-cyclase: EH165_12115.
(2) gamma-Carotene <=> beta-Carotene (R03824, EC 5.5.1.19). Catalysed by lycopene beta-cyclase: EH165_12115.
(3) beta-Carotene => beta-Cryptoxanthin. Reaction R07558. No gene is listed for this step.
(4) beta-Cryptoxanthin => Zeaxanthin. Reaction R07559. No gene is listed for this step.

## Further reactions
- delta-Carotene <=> alpha-Carotene (R06962, EC 5.5.1.19). Catalysed by lycopene beta-cyclase: EH165_12115.
- Prephytoene diphosphate => 15-cis-Phytoene. Prephytoene diphosphate <=> all-trans-Phytoene + Diphosphate (R07270, EC 2.5.1.32). Catalysed by 15-cis-phytoene synthase: EH165_14465.
- all-trans-Neurosporene <=> beta-Zeacarotene (R04801, EC 5.5.1.19). Catalysed by lycopene beta-cyclase: EH165_12115.
- beta-Zeacarotene <=> 7,8-Dihydro-beta-carotene (R07856, EC 5.5.1.19). Catalysed by lycopene beta-cyclase: EH165_12115.

## Compounds on the reference map, across all species
Geranylgeranyl diphosphate; trans,trans-Farnesyl diphosphate; beta-Carotene; Prephytoene diphosphate; Presqualene diphosphate; all-trans-Phytoene; all-trans-Phytofluene; 15-cis-Phytoene; all-trans-zeta-Carotene; all-trans-Neurosporene; Lycopene; alpha-Carotene; beta-Zeacarotene; gamma-Carotene; Abscisate; Zeaxanthin; Antheraxanthin; Astaxanthin; Canthaxanthin; Capsanthin; Capsorubin; delta-Carotene; Zeinoxanthin; beta-Cryptoxanthin; Echinenone; Lutein; Neoxanthin; Neurosporaxanthin; Torulene; Violaxanthin; Strigol; Phaseic acid; 9'-cis-Neoxanthin; 9-cis-Violaxanthin; Xanthoxin; Xanthoxic acid; Abscisic aldehyde; Abscisic alcohol; 8'-Hydroxyabscisate; 9,9'-dicis-zeta-Carotene; 7,9,7',9'-tetracis-Lycopene; 1'-Hydroxy-gamma-carotene; 1'-Hydroxytorulene; 1'-Hydroxy-gamma-carotene glucoside; 1'-Hydroxy-gamma-carotene glucoside ester; 3,4-Dehydrolycopene; 3,4-Dehydrorhodopin; Anhydrorhodovibrin; Rhodovibrin; Hydroxyspirilloxanthin; Spirilloxanthin; 2-Ketospirilloxanthin; 2,2'-Diketospirilloxanthin; 3,4-Dihydroanhydrorhodovibrin; 3',4'-Dihydrorhodovibrin; 3,4,3',4'-Tetrahydrospirilloxanthin; Chloroxanthin; 3,4-Dihydrospheroidene; Demethylspheroidene; Spheroidene; Hydroxyspheroidene; Spheroidenone; Hydroxyspheroidenone; Chlorobactene; Hydroxychlorobactene; Hydroxychlorobactene glucoside; Hydroxychlorobactene glucoside ester; (2'S)-Deoxymyxol 2'-(2,4-di-O-methyl-alpha-L-fucoside); (3R,2'S)-Myxol 2'-(2,4-di-O-methyl-alpha-L-fucoside); (2'S)-Deoxymyxol 2'-alpha-L-fucoside; (3R,2'S)-Myxol 2'-alpha-L-fucoside; (3S,2'S)-4-Ketomyxol 2'-alpha-L-fucoside; Isorenieratene; 3'-Hydroxyechinenone; 3-Hydroxyechinenone; Phoenicoxanthin; Adonixanthin; Zeaxanthin diglucoside; Abscisic acid glucose ester; Dihydrophaseic acid; alpha-Cryptoxanthin; Thermocryptoxanthin; Thermozeaxanthin; Thermobiszeaxanthin; 4,4'-Diapophytoene; 4,4'-Diaponeurosporene; 4,4'-Diaponeurosporenic acid; Glucosyl-4,4'-diaponeurosporenoate; Staphyloxanthin; Rhodopinal; Rhodopinal glucoside; (2S,2'S)-Oscillol; (2S,2'S)-Oscillol 2,2'-di(alpha-L-fucoside); epsilon-Carotene; R.g.-Keto I; R.g.-Keto III; Thiothece-474; Okenone; Caloxanthin; Nostoxanthin; 7,8-Dihydro-beta-carotene; beta-Isorenieratene; Astaxanthin diester; Strigolactone ABC-rings; 5-Deoxystrigol; 7,9,9'-tricis-Neurosporene; 9,15,9'-tricis-zeta-Carotene; 15,9'-dicis-Phytofluene; 1-Hydroxy-1,2-dihydrolycopene; 4,4'-Diapolycopene; 4,4'-Diapolycopenedial; 4'-Apo-beta,psi-caroten-4'-al; 9-cis-beta-Carotene; 9-cis-10'-Apo-beta-carotenal; Carlactone; 4,4'-Diapolycopene-4,4'-dioate; Dihydroisopentenyldehydrorhodopin; Isopentenyldehydrorhodopin; Dihydrobisanhydrobacterioruberin; 1'-Hydroxy-1',2'-dihydro-beta,psi-caroten-4'-one; Bisanhydrobacterioruberin; Monoanhydrobacterioruberin; Bacterioruberin

Name of this pathway: Carotenoid biosynthesis - Nakamurella antarctica
KEGG pathway nak00906
Class: Metabolism > Metabolism of terpenoids and polyketides

## Modules complete in this genome
- Lycopene biosynthesis, geranylgeranyl-PP => lycopene (M00097)

## Related pathways
- Terpenoid backbone biosynthesis
